Gut microbiome atlas model msp_1120: Streptomycin biosynthesis
Organism: unclassified Roseburia (metagenomic species pangenome msp_1120)
7 reactions.
The model file names no subsystems; reactions are grouped by the subsystem or pathway that their identifiers have in BiGG, VMH, KEGG or MetaCyc, so a group may be only a fragment of its pathway.

1. ATP:D-glucose 6-phosphotransferase (rxn00216), EC 2.7.1.1, 2.7.1.2
   ATP + D-Glucose → ADP + D-glucose-6-phosphate  (cytosol)

2. myo-Inositol:NAD+ 2-oxidoreductase (rxn00879), EC 1.1.1.18
   NADH + H+ + 2-Inosose → NAD + L-Inositol  (cytosol)

3. 1D-myo-Inositol 3-phosphate phosphahydrolase (rxn00883), EC 3.1.3.25
   H2O + Inositol 3-phosphate → Phosphate + H+ + L-Inositol  (cytosol)

4. dTTP:alpha-D-glucose-1-phosphate thymidylyltransferase (rxn01675), EC 2.7.7.24, 2.7.7.33
   Glucose-1-phosphate + TTP ⇌ PPi + dTDPglucose  (cytosol)

5. dTDPglucose 4,6-hydro-lyase (rxn01997), EC 4.2.1.46
   dTDPglucose → H2O + dTDP-4-oxo-6-deoxy-D-glucose  (cytosol)

6. dTDP-4-dehydro-6-deoxy-D-glucose 3,5-epimerase (rxn02000), EC 5.1.3.13
   dTDP-4-oxo-6-deoxy-D-glucose ⇌ dTDP-4-oxo-L-rhamnose  (cytosol)

7. dTDP-6-deoxy-L-mannose:NADP+ 4-oxidoreductase (rxn02003), EC 1.1.1.133
   NADPH + H+ + dTDP-4-oxo-L-rhamnose → NADP + dTDP-rhamnose  (cytosol)